EMBL GEMs Desulfovibrio mexicanus DSM 13116: Reactions with no subsystem
Organism: Desulfovibrio mexicanus DSM 13116
16 reactions and 15 genes.

1. L-alanine dehydrogenase, EC 1.4.1.1
   H+ + Nicotinamide adenine dinucleotide - reduced + Ammonium + Pyruvate => L-Alanine + H2O + Nicotinamide adenine dinucleotide  (cytosol)
   Genes: WP_089273676.1

2. Biomass reaction
   0.000215957 10-Formyltetrahydrofolate + 0.497466 L-Alanine + 0.000215957 S-Adenosyl-L-methionine + 0.286451 L-Arginine + 0.233442 L-Asparagine + 0.233442 L-Aspartate + 52.4155 ATP + 0.00504062 Calcium + 0.00504062 Chloride + 0.000557809 Coenzyme A + 9.68419e-05 Co2+ + 0.129292 CTP + 0.000686609 Cu2+ + 0.0886878 L-Cysteine + 0.0253397 DATP + 0.0261638 DCTP + 0.0261638 DGTP + 0.0253397 DTTP + 0.000215957 Flavin adenine dinucleotide oxidized + 0.00650293 Fe2+ + 0.00756142 Fe3+ + 0.254849 L-Glutamine + 0.254849 L-Glutamate + 0.59329 Glycine + 0.208303 GTP + 47.0666 H2O + 0.0917461 L-Histidine + 0.281354 L-Isoleucine + 0.189029 Potassium + 0.436303 L-Leucine + 0.332324 L-Lysine + 0.148832 L-Methionine + 0.00840103 Magnesium + 0.000215957 5,10-Methylenetetrahydrofolate + 0.000669178 Mn2+ + 9.68419e-05 Menaquinol 8 + 0.00177318 Nicotinamide adenine dinucleotide + 0.000432883 Nicotinamide adenine dinucleotide phosphate + 0.179414 L-Phenylalanine + 0.214074 L-Proline + 0.000215957 Pyridoxal 5'-phosphate + 0.000215957 Riboflavin + 0.208977 L-Serine + 0.004201 Sulfate + 0.000215957 5,6,7,8-Tetrahydrofolate + 0.000215957 Thiamine diphosphate + 0.245675 L-Threonine + 0.0550478 L-Tryptophan + 0.133541 L-Tyrosine + 0.0968419 Undecaprenyl-diphospho-N-acetylmuramoyl-(N-acetylglucosamine)-L-ala-D-glu-meso-2,6-diaminopimeloyl-D-ala-D-ala + 0.139553 UTP + 0.409798 L-Valine + 0.000330231 Zinc => 52.2462 ADP + 52.2462 H+ + 52.242 Phosphate + 0.749462 Diphosphate  (cytosol)

3. Alcohol dehydrogenase (propanol), EC 1.1.1.202
   Nicotinamide adenine dinucleotide + 1-Propanol <=> H+ + Nicotinamide adenine dinucleotide - reduced + Propanal  (cytosol)
   Genes: WP_089272906.1

4. Arsenate reductase (thioredoxin), EC 1.20.4.4
   Arsenate + Reduced thioredoxin => Arsenite + H2O + Oxidized thioredoxin  (cytosol)
   Genes: WP_089274670.1

5. Cysteine transaminase irreversible, EC 2.6.1.3
   L-Glutamate + Mercaptopyruvate => 2-Oxoglutarate + L-Cysteine  (cytosol)
   Genes: WP_089271404.1

6. SCYSSL
   2 Reduced glutathione + S-Sulfo-L-cysteine <=> L-Cysteine + Oxidized glutathione + H+ + Sulfite  (cytosol)

7. IMP cyclohydrolase, EC 3.5.4.10
   5-Formamido-1-(5-phospho-D-ribosyl)imidazole-4-carboxamide => H2O + IMP  (cytosol)
   Genes: WP_089274337.1

8. Acetohydroxy acid isomeroreductase, EC 1.1.1.86
   (S)-2-Acetolactate + H+ + Nicotinamide adenine dinucleotide phosphate - reduced => (R)-2,3-Dihydroxy-3-methylbutanoate + Nicotinamide adenine dinucleotide phosphate  (cytosol)
   Genes: WP_089271081.1

9. KDOCT, EC 2.7.7.38
   CTP + 3-Deoxy-D-manno-2-octulosonate => CMP-3-deoxy-D-manno-octulosonate + Diphosphate  (cytosol)
   Genes: WP_089274740.1

10. Phosphoglycerate kinase
   3-Phospho-D-glyceroyl phosphate + ADP <=> 3-Phospho-D-glycerate + ATP  (cytosol)
   Genes: WP_089273180.1

11. Succinyldiaminopimelate transaminase, EC 2.6.1.17
   L-Glutamate + N-Succinyl-2-L-amino-6-oxoheptanedioate => 2-Oxoglutarate + N-Succinyl-LL-2,6-diaminoheptanedioate  (cytosol)

12. Acetaldehyde:ferredoxin oxidoreductase
   Acetaldehyde + H2O + Ferredoxin (oxidized form 4:2) => Acetate + 3 H+ + Ferredoxin (reduced form 4:2)  (cytosol)
   Genes: WP_089271584.1

13. Ferredoxin : nadp reductase
   H+ + Nicotinamide adenine dinucleotide - reduced + 2 Nicotinamide adenine dinucleotide phosphate + Ferredoxin (reduced form 4:2) => Nicotinamide adenine dinucleotide + 2 Nicotinamide adenine dinucleotide phosphate - reduced + Ferredoxin (oxidized form 4:2)  (cytosol)
   Genes: WP_089273784.1

14. Oxygen Independent coproporphyrinogen-III oxidase
   2 S-Adenosyl-L-methionine + Coproporphyrinogen III + 2 Nicotinamide adenine dinucleotide phosphate - reduced + 2 Ferredoxin (oxidized form 4:2) => 2 CO2 + 2 5'-Deoxyadenosine + 2 H+ + 2 L-Methionine + 2 Nicotinamide adenine dinucleotide phosphate + Protoporphyrinogen IX + 2 Ferredoxin (reduced form 4:2)  (cytosol)
   Genes: WP_089274798.1

15. Nitrogenase
   16 ATP + 16 H2O + 4 Ferredoxin (reduced form 4:2) + Nitrogen => 16 ADP + 6 H+ + H2 + 2 Ammonium + 16 Phosphate + 4 Ferredoxin (oxidized form 4:2)  (cytosol)
   Genes: WP_089274589.1 and WP_089274590.1 and WP_089274679.1

16. Pyruvate synthase
   Coenzyme A + Pyruvate + Ferredoxin (oxidized form 4:2) <=> Acetyl-CoA + CO2 + H+ + Ferredoxin (reduced form 4:2)  (cytosol)
   Genes: WP_089272807.1